One subsystem of Gut microbiome atlas model msp_1326, a genome-scale metabolic model of unclassified Mitsuokella (metagenomic species pangenome msp_1326): 6 reactions.
The model file names no subsystems; reactions are grouped by the subsystem or pathway that their identifiers have in BiGG, VMH, KEGG or MetaCyc, so a group may be only a fragment of its pathway.

1. 1-(5-Phospho-D-ribosyl)-ATP:pyrophosphate phosphoribosyl-transferase, EC 2.4.2.17
   ATP + PRPP => PPi + Phosphoribosyl-ATP  (cytosol)

2. L-Histidinol-phosphate phosphohydrolase, EC 3.1.3.15
   H2O + L-histidinol-phosphate => Phosphate + H+ + L-Histidinol  (cytosol)

3. 5-Amino-2-oxopentanoate:2-oxoglutarate aminotransferase, EC 2.6.1.9
   2-Oxoglutarate + L-histidinol-phosphate <=> L-Glutamate + imidazole acetol-phosphate  (cytosol)

4. Imidazole acetaldehyde:NAD+ oxidoreductase, EC 1.2.1.3
   H2O + NAD + Imidazole acetaldehyde => NADH + 2 H+ + 4-Imidazoleacetate  (cytosol)

5. N-(5'-Phospho-D-ribosylformimino)-5-amino-1-, EC 5.3.1.16
   phosphoribosylformiminoaicar-phosphate <=> phosphoribulosylformimino-AICAR-phosphate  (cytosol)

6. Imidazole-glycerol-3-phosphate synthase, EC 2.4.2.-, 4.1.3.-, 4.3.2.10
   L-Glutamine + phosphoribulosylformimino-AICAR-phosphate => L-Glutamate + H+ + D-erythro-imidazol-glycerol-phosphate + AICAR  (cytosol)

Subsystem: Histidine metabolism